A KEGG organism pathway
Organism: Phodopus roborovskii (desert hamster) (Eukaryotes > Animals > Mammals > Rodents)
Projected from a reference pathway through KEGG orthologs, so not all of it need apply to this organism.

[Interactions and regulation (reference wiring, genes placed by orthology)]
- Pten has lost its interaction with Phosphatidylinositol-3,4,5-trisphosphate.
- Egf activates Egfr.
- Egfr activates Pik3cd group (Pik3cd, Pik3ca, Pik3cb, Pik3r2, Pik3r1, Pik3r3) and Grb2.
- Grb2 activates Sos1/Sos2.
- Sos1/Sos2 activates Hras/Kras/Nras.
- Hras/Kras/Nras activates Braf/Raf1.
- Braf/Raf1 activates Map2k1/Map2k2 by phosphorylation.
- Map2k1/Map2k2 activates Mapk1/Mapk3/127216731 [ERK] by phosphorylation.
- Mapk1/Mapk3/127216731 [ERK] activates Elk1 by phosphorylation.
- Pik3cd group is linked to Pdpk1 and Ilk via Phosphatidylinositol-3,4,5-trisphosphate.
- Ilk activates Akt3/Akt1/Akt2 by phosphorylation.
- Akt3/Akt1/Akt2 inhibits Casp9, Bad and Foxo3 by phosphorylation.
- Pdpk1 activates Akt3/Akt1/Akt2 by phosphorylation.
- Kras activates Braf/Raf1.
- The complex of Axin1/Axin2 + Gsk3b + Apc2/Apc has lost its interaction with Ctnnb1.
- Ctnnb1 activates Tcf7 group (Tcf7, Tcf7l1, Tcf7l2, Lef1).
- Tcf7 group induces expression of Myc and Ccnd1.
- Tp53/127231704 [TP53] has lost its interaction with Cdkn1a, Gadd45b/Gadd45g/Gadd45a, Bax, Bak1, Ddb2 and Polk.

[Genes]
- Pik3cd (127213428): phosphatidylinositol 4,5-bisphosphate 3-kinase catalytic subunit delta isoform [K00922; EC 2.7.1.153]
- Pik3ca (127223328): phosphatidylinositol 4,5-bisphosphate 3-kinase catalytic subunit alpha isoform isoform X1 [K00922; EC 2.7.1.153]
- Pik3cb (127238024): phosphatidylinositol 4,5-bisphosphate 3-kinase catalytic subunit beta isoform [K00922; EC 2.7.1.153]
- Pten (127233551): phosphatidylinositol 3,4,5-trisphosphate 3-phosphatase and dual-specificity protein phosphatase PTEN [K01110; EC 3.1.3.16, 3.1.3.48, 3.1.3.67]
- Apc2 (127216626): adenomatous polyposis coli protein 2 [K02085]
- Apc (127235137): adenomatous polyposis coli protein isoform X1 [K02085]
- Ctnnb1 (127235353): catenin beta-1 [K02105]
- Axin1 (127219478): axin-1 isoform X1 [K02157]
- Bad (127228773): bcl2-associated agonist of cell death isoform X1 [K02158]
- Bax (127213848): apoptosis regulator BAX isoform X1 [K02159]
- Tcf7 (127219310): transcription factor 7 isoform X1 [K02620]
- Pik3r2 (127217216): phosphatidylinositol 3-kinase regulatory subunit beta [K02649]
- Pik3r1 (127220972): phosphatidylinositol 3-kinase regulatory subunit alpha [K02649]
- Pik3r3 (127225197): phosphatidylinositol 3-kinase regulatory subunit gamma isoform X1 [K02649]
- Hras (127228530): GTPase HRas [K02833]
- Gsk3b (127227159): glycogen synthase kinase-3 beta isoform X1 [K03083; EC 2.7.11.26]
- Sos1 (127217013): son of sevenless homolog 1 [K03099]
- Sos2 (127230645): son of sevenless homolog 2 isoform X1 [K03099]
- Polk (127221096): DNA polymerase kappa isoform X1 [K03511; EC 2.7.7.7]
- Egf (127223042): pro-epidermal growth factor [K04357]
- Egfr (127233970): epidermal growth factor receptor isoform X1 [K04361; EC 2.7.10.1]
- Grb2 (127219174): growth factor receptor-bound protein 2 [K04364]
- Braf (127214235): serine/threonine-protein kinase B-raf [K04365; EC 2.7.11.1]
- Raf1 (127236205): RAF proto-oncogene serine/threonine-protein kinase isoform X1 [K04366; EC 2.7.11.1]
- Map2k1 (127231875): dual specificity mitogen-activated protein kinase kinase 1 isoform X1 [K04368; EC 2.7.12.2]
- Map2k2 (127216563): dual specificity mitogen-activated protein kinase kinase 2 [K04369; EC 2.7.12.2]
- 127216731: mitogen-activated protein kinase 1 [K04371; EC 2.7.11.24]
- Mapk1 (127226948): mitogen-activated protein kinase 1 [K04371; EC 2.7.11.24]
- Mapk3 (127228340): mitogen-activated protein kinase 3 isoform X1 [K04371; EC 2.7.11.24]
- Elk1 (127218479): ETS domain-containing protein Elk-1 [K04375]
- Myc (127235215): myc proto-oncogene protein [K04377]
- Axin2 (127218543): axin-2 [K04385]
- Casp9 (127213328): caspase-9 [K04399; EC 3.4.22.62]
- Gadd45b (127216577): growth arrest and DNA damage-inducible protein GADD45 beta [K04402]
- Gadd45g (127229237): growth arrest and DNA damage-inducible protein GADD45 gamma [K04402]
- Gadd45a (127235581): growth arrest and DNA damage-inducible protein GADD45 alpha [K04402]
- Tp53 (127219059): cellular tumor antigen p53 isoform X1 [K04451]
- 127231704: cellular tumor antigen p53-like [K04451]
- Akt3 (127223664): RAC-gamma serine/threonine-protein kinase isoform X1 [K04456; EC 2.7.11.1]
- Akt1 (127231187): RAC-alpha serine/threonine-protein kinase [K04456; EC 2.7.11.1]
- Akt2 (127239025): RAC-beta serine/threonine-protein kinase [K04456; EC 2.7.11.1]
- Tcf7l1 (127235531): transcription factor 7-like 1 isoform X1 [K04490]
- Tcf7l2 (127233545): transcription factor 7-like 2 isoform X1 [K04491]
- Lef1 (127223025): lymphoid enhancer-binding factor 1 isoform X1 [K04492]
- Ccnd1 (127228599): G1/S-specific cyclin-D1 [K04503]
- Erbb2 (127215359): receptor tyrosine-protein kinase erbB-2 [K05083; EC 2.7.10.1]
- Cdh1 (127234412): cadherin 1, type 1, E-cadherin [K05689]
- Ctnna3 (127224059): catenin alpha [K05691]
- Ctnna1 (127235097): catenin alpha [K05691]
- Ctnna2 (127235468): catenin alpha [K05691]
- Ilk (127228103): integrin-linked protein kinase [K06272; EC 2.7.11.1]
- Pdpk1 (127219578): 3-phosphoinositide-dependent protein kinase 1 isoform X1 [K06276; EC 2.7.11.1]
- Cdkn1a (127224199): cyclin-dependent kinase inhibitor 1 [K06625]
- Kras (127213087): GTPase KRas isoform X1 [K07827]
- Nras (127233129): GTPase NRas [K07828]
- Mlh1 (127235719): DNA mismatch repair protein MLH1 [K08734]
- Foxo3 (127215176): forkhead box protein O3 [K09408]
- Ddb2 (127222248): DNA damage-binding protein 2 [K10140]
- Bak1 (127224244): bcl-2 homologous antagonist/killer isoform X1 [K14021]

The pathway described above: Endometrial cancer - Phodopus roborovskii (desert hamster)
KEGG pathway prob05213
Class: Human Diseases > Cancer: specific types
